# Solute transport > channels > AMT family > ammonium transporter (AMT1)

Organism: Pisum sativum
Source: MapMan bin assignment (PLAZA 5.0)

Genes assigned to this bin (4):
- Psat0s1495g0040
- Psat1g024160
- Psat3g052320
- Psat5g158680

Identifier: 24.3.4.1
Parent bin: Solute transport > channels > AMT family
